FAD biosynthesis in Flavobacterium tibetense

Class: Cofactor biosynthesis. Proteins placed by automatic annotation (unreviewed entries).

Sub-pathway: FAD from FMN
Step 1 of 1: FAD synthase (EC 2.7.7.2); riboflavin kinase (EC 2.7.1.26). Genes: DPN68_04695 (A0A365P3I1)
  FMN + ATP + H(+) = FAD + diphosphate [RHEA:17237]
  riboflavin + ATP = FMN + ADP + H(+) [RHEA:14357]
